Organism: Blastochloris tepida. Proteins placed by automatic annotation (unreviewed entries).

Sub-pathway: N(2)-acetyl-L-ornithine from L-glutamate
Step 1 of 4: amino-acid N-acetyltransferase (EC 2.3.1.1); glutamate N-acetyltransferase (EC 2.3.1.35). Genes: argJ (BLTE_00120, A0A348FVJ4)
  L-glutamate + acetyl-CoA = N-acetyl-L-glutamate + CoA + H(+) [RHEA:24292]
  N(2)-acetyl-L-ornithine + L-glutamate = N-acetyl-L-glutamate + L-ornithine [RHEA:15349]
Step 2 of 4: acetylglutamate kinase (EC 2.7.2.8). Genes: argB (BLTE_28170, A0A348G3J9)
  N-acetyl-L-glutamate + ATP = N-acetyl-L-glutamyl 5-phosphate + ADP [RHEA:14629]
Step 3 of 4: N-acetyl-gamma-glutamyl-phosphate reductase (EC 1.2.1.38). Genes: argC (BLTE_19460, A0A348G128)
  N-acetyl-L-glutamate 5-semialdehyde + phosphate + NADP(+) = N-acetyl-L-glutamyl 5-phosphate + NADPH + H(+) [RHEA:21588]
Step 4 of 4: acetylornithine transaminase (EC 2.6.1.11). Genes: argD (BLTE_29460, A0A348G3X8)
  N(2)-acetyl-L-ornithine + 2-oxoglutarate = N-acetyl-L-glutamate 5-semialdehyde + L-glutamate [RHEA:18049]

Sub-pathway: carbamoyl phosphate from bicarbonate
Step 1 of 1: carbamoyl-phosphate synthase (glutamine-hydrolyzing) (EC 6.3.5.5). Genes: carA (BLTE_31190, A0A348G4F1)
  hydrogencarbonate + L-glutamine + 2 ATP + H2O = carbamoyl phosphate + L-glutamate + 2 ADP + phosphate + 2 H(+) [RHEA:18633]
  L-glutamine + H2O = L-glutamate + NH4(+) [RHEA:15889]
Step 1 of 1: carbamoyl-phosphate synthase (glutamine-hydrolyzing) (EC 6.3.5.5); carbamoyl-phosphate synthase (ammonia) (EC 6.3.4.16). Genes: carB (BLTE_26020, A0A348G2Y4)
  hydrogencarbonate + L-glutamine + 2 ATP + H2O = carbamoyl phosphate + L-glutamate + 2 ADP + phosphate + 2 H(+) [RHEA:18633]
  hydrogencarbonate + NH4(+) + 2 ATP = carbamoyl phosphate + 2 ADP + phosphate + 2 H(+) [RHEA:18029]

Sub-pathway: L-arginine from L-ornithine and carbamoyl phosphate
Step 2 of 3: argininosuccinate synthase (EC 6.3.4.5). Genes: argG (BLTE_34170, A0A348G599)
  L-citrulline + L-aspartate + ATP = 2-(N(omega)-L-arginino)succinate + AMP + diphosphate + H(+) [RHEA:10932]
Step 3 of 3: argininosuccinate lyase (EC 4.3.2.1). Genes: argH (BLTE_34600, A0A348G5E2)
  2-(N(omega)-L-arginino)succinate = fumarate + L-arginine [RHEA:24020]

Pathway: L-arginine biosynthesis (amino-acid biosynthesis) in Blastochloris tepida.
